Glycolysis / Gluconeogenesis in unclassified Oscillospiraceae (metagenomic species pangenome msp_0552)
Subsystem of Gut microbiome atlas model msp_0552, a genome-scale metabolic model of unclassified Oscillospiraceae (metagenomic species pangenome msp_0552). It holds 17 reactions.
The model file names no subsystems; reactions are grouped by the subsystem or pathway that their identifiers have in BiGG, VMH, KEGG or MetaCyc, so a group may be only a fragment of its pathway.

- ATP + CoA + Acetate + H+ → PPi + AMP + Acetyl-CoA in the cytosol. Acetate:CoA ligase (AMP-forming) (EC 6.2.1.1), no gene assigned.
- Acetyl-CoA + Dihydrolipoamide ⇌ CoA + S-Acetyldihydrolipoamide in the cytosol. acetyl-CoA:enzyme N6-(dihydrolipoyl)lysine S-acetyltransferase (EC 2.3.1.12), no gene assigned.
- ATP + Oxaloacetate + H+ → ADP + CO2 + Phosphoenolpyruvate in the cytosol. ATP:oxaloacetate carboxy-lyase (transphosphorylating) (EC 4.1.1.49), no gene assigned.
- ADP + Phosphoenolpyruvate → ATP + Pyruvate in the cytosol. ATP:pyruvate O2-phosphotransferase (EC 2.7.1.40), no gene assigned.
- Pyruvate + TPP + H+ → CO2 + 2-Hydroxyethyl-ThPP in the cytosol. pyruvate:thiamin diphosphate acetaldehydetransferase (EC 1.2.4.1, 2.2.1.6, 4.1.1.1), no gene assigned.
- CoA + Pyruvate + 2 Oxidizedferredoxin → CO2 + Acetyl-CoA + 2 H+ + 2 Reducedferredoxin in the cytosol. pyruvate:ferredoxin 2-oxidoreductase (CoA-acetylating) (EC 1.2.7.1), no gene assigned.
- NADP + Ethanol ⇌ NADPH + H+ + Acetaldehyde in the cytosol. Ethanol:NADP+ oxidoreductase (EC 1.1.1.2, 1.1.1.71), no gene assigned.
- NAD + Ethanol ⇌ NADH + H+ + Acetaldehyde in the cytosol. Ethanol:NAD+ oxidoreductase (EC 1.1.1.1, 1.1.1.71), no gene assigned.
- Glucose-1-phosphate ⇌ D-glucose-6-phosphate in the cytosol. alpha-D-Glucose 1-phosphate 1,6-phosphomutase (EC 5.4.2.2, 5.4.2.5), no gene assigned.
- D-glucose-6-phosphate ⇌ beta-D-Glucose 6-phosphate in the cytosol. alpha-D-Glucose 6-phosphate ketol-isomerase (EC 5.1.3.15, 5.3.1.9), no gene assigned.
- beta-D-Glucose 6-phosphate ⇌ D-fructose-6-phosphate in the cytosol. beta-D-Glucose 6-phosphate ketol-isomerase (EC 5.3.1.9), no gene assigned.
- Glyceraldehyde3-phosphate ⇌ Glycerone-phosphate in the cytosol. D-Glyceraldehyde-3-phosphate ketol-isomerase (EC 5.3.1.1), no gene assigned.
- NAD + Phosphate + Glyceraldehyde3-phosphate ⇌ NADH + 1,3-Bisphospho-D-glycerate in the cytosol. D-Glyceraldehyde-3-phosphate:NAD+ oxidoreductase(phosphorylating) (EC 1.2.1.12, 1.2.1.13, 1.2.1.59), no gene assigned.
- ADP + 1,3-Bisphospho-D-glycerate → ATP + H+ + 3-Phosphoglycerate in the cytosol. ATP:3-phospho-D-glycerate 1-phosphotransferase (EC 2.7.2.3), no gene assigned.
- 2-Phospho-D-glycerate ⇌ 3-Phosphoglycerate in the cytosol. 2-Phospho-D-glycerate 2,3-phosphomutase (EC 5.4.2.1, 5.4.2.4), no gene assigned.
- D-Glucose ⇌ beta-D-Glucose in the cytosol. alpha-D-Glucose 1-epimerase (EC 5.1.3.3), no gene assigned.
- ATP + beta-D-Glucose → ADP + beta-D-Glucose 6-phosphate in the cytosol. ATP:D-glucose 6-phosphotransferase (EC 2.7.1.1, 2.7.1.2), no gene assigned.